CTP biosynthesis via de novo pathway in Himantopus himantopus

Class: Pyrimidine metabolism. Proteins placed by automatic annotation (unreviewed entries).

Sub-pathway: CTP from UDP
Step 2 of 2: CTP synthase (glutamine hydrolyzing) (EC 6.3.4.2). Genes: Ctps2 (HIMHIM_R14770, A0A7L1L3Y5), Ctps1 (HIMHIM_R02263, A0A7L1L914)
  UTP + L-glutamine + ATP + H2O = CTP + L-glutamate + ADP + phosphate + 2 H(+) [RHEA:26426]
